Organism: Chondrus crispus
Source: MapMan bin assignment (Mercator4 X4, Ensembl Plants 39)

Genes assigned to this bin (4):
- CHC_T00007939001 (hypothetical protein)
- CHC_T00005164001 (hypothetical protein)
- CHC_T00001463001 (hypothetical protein)
- CHC_T00004626001 (hypothetical protein)

MapMan bin: RNA biosynthesis > transcriptional activation > JUMONJI transcription factor
Identifier: 15.7.30
Parent bin: RNA biosynthesis > transcriptional activation
